Pathway: Benzoate degradation - Lentibacillus sp. CBA3610
KEGG pathway lex00362
Organism: Lentibacillus sp. CBA3610 (Prokaryotes > Bacteria > Bacilli > Lentibacillus)
The steps and any description are KEGG's general ones. This genome's genes are matched to them by orthology.
Only part of this genome's gene assignments is listed here.
Class: Metabolism > Xenobiotics biodegradation and metabolism

Reactions:
3-Oxoadipyl-CoA => Succinyl-CoA + Acetyl-CoA. Succinyl-CoA + Acetyl-CoA <=> CoA + 3-Oxoadipyl-CoA (R00829, EC 2.3.1.16). Catalysed by acetyl-CoA acyltransferase: Len3610_09715, Len3610_17900.
2-Carboxy-2,5-dihydro-5-oxofuran-2-acetate <=> 2-Oxo-2,3-dihydrofuran-5-acetate. 2-Carboxy-2,5-dihydro-5-oxofuran-2-acetate <=> 2-Oxo-2,3-dihydrofuran-5-acetate + CO2 (R03470, EC 4.1.1.44). Catalysed by 4-carboxymuconolactone decarboxylase: pcaC (Len3610_00530).
3-Oxopimeloyl-CoA => Glutaryl-CoA. 3-Oxopimeloyl-CoA + CoA <=> Glutaryl-CoA + Acetyl-CoA (R05586, EC 2.3.1.16). Catalysed by acetyl-CoA acyltransferase: Len3610_09715, Len3610_17900.
Crotonoyl-CoA => (S)-3-Hydroxybutanoyl-CoA. (S)-3-Hydroxybutanoyl-CoA <=> Crotonoyl-CoA + H2O (R03026, EC 4.2.1.17). Catalysed by enoyl-CoA hydratase: Len3610_08410.
(S)-3-Hydroxybutanoyl-CoA => Acetoacetyl-CoA. (S)-3-Hydroxybutanoyl-CoA + NADP+ <=> Acetoacetyl-CoA + NADPH + H+ (R01976, EC 1.1.1.157). Catalysed by 3-hydroxybutyryl-CoA dehydrogenase: Len3610_13715.
Acetoacetyl-CoA => Acetyl-CoA. 2 Acetyl-CoA <=> CoA + Acetoacetyl-CoA (R00238, EC 2.3.1.16). Catalysed by acetyl-CoA acyltransferase: Len3610_09715, Len3610_17900.
